Organism: Oryza sativa Kitaake
Source: MapMan bin assignment (PLAZA 5.0)

Genes assigned to this bin (3):
- OsKitaake06g291900
- OsKitaake09g193600
- OsKitaake12g219100

MapMan bin: Secondary metabolism > terpenoids > carotenoid biosynthesis > carotenes > phytoene synthase (PSY)
Identifier: 9.1.6.1.1
Parent bin: Secondary metabolism > terpenoids > carotenoid biosynthesis > carotenes
